FMN biosynthesis in Lentilactobacillus senioris DSM 24302 = JCM 17472

Class: Cofactor biosynthesis. Proteins placed by automatic annotation (unreviewed entries).

Sub-pathway: FMN from riboflavin (ATP route)
Step 1 of 1: riboflavin kinase (EC 2.7.1.26); FAD synthase (EC 2.7.7.2). Genes: FC56_GL000478 (A0A0R2CRL0)
  riboflavin + ATP = FMN + ADP + H(+) [RHEA:14357]
  FMN + ATP + H(+) = FAD + diphosphate [RHEA:17237]
